A KEGG organism pathway
Organism: Trichinella spiralis (Eukaryotes > Animals > other Ecdysozoa > Nematodes)
Projected from a reference pathway through KEGG orthologs, so not all of it need apply to this organism.

## Reaction sequence 1 (genes listed for only part of it)
1) L-Glutamate => 4-Aminobutanoate. L-Glutamate <=> 4-Aminobutanoate + CO2 (R00261, EC 4.1.1.15). Catalysed by glutamate decarboxylase: Tsp_00016.
2) 4-Aminobutanoate <=> Succinate semialdehyde. Reaction R01648 or R10178. No gene is listed for this step.
3) Succinate semialdehyde => Succinate. Succinate semialdehyde + NAD+ + H2O <=> Succinate + NADH + H+ (R00713, EC 1.2.1.24). Catalysed by succinate-semialdehyde dehydrogenase: Tsp_07602.

## Further reactions
  L-Glutamate <=> Ammonia + 2-Oxoglutarate. L-Glutamate + NAD+ + H2O <=> 2-Oxoglutarate + Ammonia + NADH + H+ (R00243, EC 1.4.1.3). Catalysed by glutamate dehydrogenase (NAD(P)+): Tsp_13369, Tsp_05784, Tsp_05783, Tsp_05897, Tsp_05896.
  L-Glutamate <=> Ammonia + 2-Oxoglutarate. L-Glutamate + NADP+ + H2O <=> 2-Oxoglutarate + Ammonia + NADPH + H+ (R00248, EC 1.4.1.3). Catalysed by glutamate dehydrogenase (NAD(P)+): Tsp_13369, Tsp_05784, Tsp_05783, Tsp_05897, Tsp_05896.
  L-Glutamate => L-Glutamine. ATP + L-Glutamate + Ammonia <=> ADP + Orthophosphate + L-Glutamine (R00253, EC 6.3.1.2). Catalysed by glutamine synthetase: Tsp_04186.
  L-Glutamine => Ammonia + L-Glutamate. L-Glutamine + H2O <=> L-Glutamate + Ammonia (R00256, EC 3.5.1.2). Catalysed by glutaminase: Tsp_04399.
  L-Glutamine => D-Glucosamine 6-phosphate. L-Glutamine + D-Fructose 6-phosphate <=> L-Glutamate + D-Glucosamine 6-phosphate (R00768, EC 2.6.1.16). Catalysed by glutamine---fructose-6-phosphate transaminase (isomerizing): Tsp_02495.
  L-Alanine <=> Pyruvate. L-Alanine + 2-Oxoglutarate <=> Pyruvate + L-Glutamate (R00258, EC 2.6.1.2). Catalysed by alanine transaminase: Tsp_11214.
  L-Aspartate <=> Oxaloacetate. L-Aspartate + 2-Oxoglutarate <=> Oxaloacetate + L-Glutamate (R00355, EC 2.6.1.1). Catalysed by aspartate aminotransferase, mitochondrial: Tsp_04835.
  L-Aspartate => N6-(1,2-Dicarboxyethyl)-AMP. GTP + IMP + L-Aspartate <=> GDP + Orthophosphate + N6-(1,2-Dicarboxyethyl)-AMP (R01135, EC 6.3.4.4). Catalysed by adenylosuccinate synthase: Tsp_02901.
  N6-(1,2-Dicarboxyethyl)-AMP => Fumarate. N6-(1,2-Dicarboxyethyl)-AMP <=> Fumarate + AMP (R01083, EC 4.3.2.2). Catalysed by adenylosuccinate lyase: Tsp_06112.

## Compounds on the reference map, across all species
Ammonia; Pyruvate; L-Glutamate; 2-Oxoglutarate; Oxaloacetate; L-Alanine; Succinate; L-Aspartate; L-Glutamine; Fumarate; L-Asparagine; Citrate; Carbamoyl phosphate; Succinate semialdehyde; 4-Aminobutanoate; D-Glucosamine 6-phosphate; D-Aspartate; N-Carbamoyl-L-aspartate; 2-Oxoglutaramate; N-Acetyl-L-aspartate; 2-Oxosuccinamate; 5-Phosphoribosylamine; N-(L-Arginino)succinate; N6-(1,2-Dicarboxyethyl)-AMP; (S)-1-Pyrroline-5-carboxylate; N-Acetylaspartylglutamate; beta-Citryl-L-glutamate; N-Acetylaspartylglutamylglutamate

Name of this pathway: Alanine, aspartate and glutamate metabolism - Trichinella spiralis
KEGG pathway tsp00250
Class: Metabolism > Amino acid metabolism

## Related pathways
  Glycolysis / Gluconeogenesis; Citrate cycle (TCA cycle); Arginine biosynthesis; Purine metabolism; Pyrimidine metabolism; Glycine, serine and threonine metabolism; Arginine and proline metabolism; Histidine metabolism; beta-Alanine metabolism; Glutathione metabolism; Amino sugar and nucleotide sugar metabolism; Pyruvate metabolism; Glyoxylate and dicarboxylate metabolism; Butanoate metabolism; Nicotinate and nicotinamide metabolism; Pantothenate and CoA biosynthesis; Porphyrin metabolism; Nitrogen metabolism
